A KEGG organism pathway
Organism: Nitrospira sp. KM1 (Prokaryotes > Bacteria > Nitrospirota > Nitrospira)
Genes are placed on KEGG's reference pathway by orthology. The organism may not use every step.
Only part of this genome's gene assignments is listed here.

Reaction sequence 1
(1) D-Glucose 1-phosphate => dTDP-glucose. dTTP + D-Glucose 1-phosphate <=> Diphosphate + dTDP-glucose (R02328, EC 2.7.7.24). Catalysed by glucose-1-phosphate thymidylyltransferase: rffH (W02_13390).
(2) dTDP-glucose => dTDP-4-oxo-6-deoxy-D-glucose. dTDP-glucose <=> dTDP-4-oxo-6-deoxy-D-glucose + H2O (R06513, EC 4.2.1.46). Catalysed by dTDP-glucose 4,6-dehydratase: Uxs (W02_12520), rmlB (W02_13380), W02_13590.
(3) dTDP-4-oxo-6-deoxy-D-glucose <=> dTDP-4-dehydro-beta-L-rhamnose (R06514, EC 5.1.3.13). Catalysed by dTDP-4-dehydrorhamnose 3,5-epimerase: rmlC (W02_12750), rmlC (W02_20230).
(4) dTDP-4-dehydro-beta-L-rhamnose => dTDP-L-rhamnose. dTDP-L-rhamnose + NADP+ <=> dTDP-4-dehydro-beta-L-rhamnose + NADPH + H+ (R02777, EC 1.1.1.133). Catalysed by dTDP-4-dehydrorhamnose reductase: rfbD (W02_13370), W02_23560.

This pathway is Polyketide sugar unit biosynthesis - Nitrospira sp. KM1.
KEGG pathway nif00523
Class: Metabolism > Metabolism of terpenoids and polyketides

Modules complete in this genome
  dTDP-L-Rha biosynthesis, Glc-1P => dTDP-L-Rha (M00793)
